Pathway: Degradation of flavonoids - Winkia neuii subsp. anitrata
KEGG pathway wne00946
Organism: Winkia neuii subsp. anitrata (Prokaryotes > Bacteria > Actinomycetota > Winkia)
Projected from a reference pathway through KEGG orthologs, so not all of it need apply to this organism.
Only part of this genome's gene assignments is listed here.
Class: Metabolism > Biosynthesis of other secondary metabolites

Reactions:
Daidzin => Daidzein. Daidzin + H2O <=> Daidzein + beta-D-Glucose (R13051, EC 3.2.1.21). Catalysed by beta-glucosidase: PIG85_02460.
Genistin => Genistein. Genistin + H2O <=> Genistein + beta-D-Glucose (R13052, EC 3.2.1.21). Catalysed by beta-glucosidase: PIG85_02460.
Isoquercitrin => Quercetin. Isoquercitrin + H2O <=> Quercetin + beta-D-Glucose (R13065, EC 3.2.1.21). Catalysed by beta-glucosidase: PIG85_02460.
Naringenin 7-O-beta-D-glucoside => Naringenin. Naringenin 7-O-beta-D-glucoside + H2O <=> Naringenin + beta-D-Glucose (R13081, EC 3.2.1.21). Catalysed by beta-glucosidase: PIG85_02460.
